Chlorella Ohadii GEM (fayazsoleymani/c_ohadii_GEM): fatty acid biosynthesis initiation (bacteria and plants)
Organism: Chlorella ohadii
4 reactions and 4 genes.
The model file names no subsystems; reactions are grouped by the subsystem or pathway that their identifiers have in BiGG, VMH, KEGG or MetaCyc, so a group may be only a fragment of its pathway.

reaction | equation | compartment | EC | gene rule | PMID
dRXN_MALONYL-COA-ACP-TRANSACYL-RXN_CYTOPLASM: [acp] S-malonyltransferase;malonyl CoA-acyl carrier protein transacylase;malonyl CoA-acyl carrier protein transacylase, mitochondrial;[acyl-carrier protein] S-malonyltransferase;malonyl-CoA:ACP transacylase;[acyl-carrier-protein] S-malonyltransferase | Acyl-carrier protein + malonyl-CoA => CoA + Malonyl-[acyl-carrier protein] | cytoplasm | - | KAI7846366.1 | -
RXN0-5055: acetyl-CoA carboxylase;biotin carboxylase;acetyl/propionyl-coa carboxylase alpha chain;acetyl-CoA carboxyltransferase;acetyl CoA carboxytransferase;acetyl-CoA carboxytransferase | carboxybiotin-L-lysine-in-BCCP-dimers + acetyl-CoA => biotin-L-lysine-in-BCCP-dimers + malonyl-CoA | chloroplast | 2.1.3.15 | KAI7838526.1 | -
2.3.1.180-RXN: beta-ketoacyl-[acp] synthase;acetoacyl-[acp] synthase;beta-ketoacyl-ACP synthase;beta-ketoacyl-[acyl-carrier-protein] synthase | H+ [extracellular] + acetyl-CoA [extracellular] + Malonyl-[acyl-carrier protein] [extracellular] + 3.18391e-05 prot_KAI7836957.1 [0] => CO2 [extracellular] + Acetoacetyl-ACPs [extracellular] + CoA [extracellular] | several | 2.3.1.180 | KAI7838752.1 | -
dRXN_MALONYL-COA-ACP-TRANSACYL-RXN_MITOCHONDRION: [acp] S-malonyltransferase;malonyl CoA-acyl carrier protein transacylase;malonyl CoA-acyl carrier protein transacylase, mitochondrial;[acyl-carrier protein] S-malonyltransferase;malonyl-CoA:ACP transacylase;[acyl-carrier-protein] S-malonyltransferase_mitochondrion | malonyl-CoA + Acyl-carrier protein => CoA + Malonyl-[acyl-carrier protein] | mitochondrion | - | KAI7843773.1 | -

Genes: KAI7846366.1, KAI7838526.1, KAI7838752.1, KAI7843773.1